# Cyanoamino acid metabolism - Thermosphaera aggregans
KEGG pathway tag00460
Organism: Thermosphaera aggregans (Prokaryotes > Archaea > Thermoproteota > Thermosphaera)
Genes are placed on KEGG's reference pathway by orthology. The organism may not use every step.
Class: Metabolism > Metabolism of other amino acids

[Reactions]
* L-Asparagine => L-Aspartate. L-Asparagine + H2O <=> L-Aspartate + Ammonia (R00485, EC 3.5.1.1). Catalysed by L-asparaginase / beta-aspartyl-peptidase: Tagg_0484.
* 3-Cyano-L-alanine => gamma-Glutamyl-beta-cyanoalanine. 3-Cyano-L-alanine + L-Glutamate <=> gamma-Glutamyl-beta-cyanoalanine + H2O (R03970, EC 2.3.2.2). Catalysed by gamma-glutamyltranspeptidase / glutathione hydrolase: Tagg_0599.
* 3-Aminopropiononitrile => gamma-Glutamyl-beta-aminopropiononitrile. 3-Aminopropiononitrile + L-Glutamate <=> gamma-Glutamyl-beta-aminopropiononitrile + H2O (R03971, EC 2.3.2.2). Catalysed by gamma-glutamyltranspeptidase / glutathione hydrolase: Tagg_0599.
* Glycine <=> L-Serine. 5,10-Methylenetetrahydrofolate + Glycine + H2O <=> Tetrahydrofolate + L-Serine (R00945, EC 2.1.2.1). Catalysed by glycine hydroxymethyltransferase: Tagg_0406.
